Butanoate metabolism in Chryseobacterium bovis DSM 19482
Subsystem of EMBL GEMs Chryseobacterium bovis DSM 19482, a genome-scale metabolic model of Chryseobacterium bovis DSM 19482. It holds 3 reactions and 4 genes.
The model file names no subsystems; reactions are grouped by the subsystem or pathway that their identifiers have in BiGG, VMH, KEGG or MetaCyc, so a group may be only a fragment of its pathway.

- NAD+ + R Acetoin -> H+ + NADH + Diacetyl in the cytosol. Acetoin dehydrogenase (EC 1.1.1.303), encoded by WP_076783403.1.
- NADP+ + R Acetoin -> H+ + NADPH + Diacetyl in the cytosol. Acetoin dehydrogenase, encoded by WP_076783403.1.
- CO2 + H2O <-> H+ + Bicarbonate in the cytosol. HCO3 equilibration reaction (EC 4.2.1.1), encoded by WP_076781262.1 or WP_076781265.1 or WP_076781267.1 (can also be spontaneous).